A KEGG organism pathway
Organism: Leisingera caerulea (Prokaryotes > Bacteria > Alphaproteobacteria > Leisingera)
Projected from a reference pathway through KEGG orthologs, so not all of it need apply to this organism.

Reaction sequence 1
Step 1: Nitrate <=> Nitrite. Nitrite + Acceptor + H2O <=> Nitrate + Reduced acceptor (R00798, EC 1.7.99.-). Catalysed by assimilatory nitrate reductase catalytic subunit: K3721_20090; nitrate reductase (cytochrome): napA (K3721_16810); nitrate reductase (cytochrome), electron transfer subunit: K3721_16805.
Alternative to step 1: Nitrate => Nitrite. 2 Ferrocytochrome + Nitrate <=> 2 Ferricytochrome + Nitrite + H2O (R03071, EC 1.9.6.1). Catalysed by nitrate reductase (cytochrome): napA.
Step 2: Nitrite => Nitric oxide. Nitric oxide + H2O + Ferricytochrome c <=> Nitrite + Ferrocytochrome c + H+ (R00783, EC 1.7.2.1). Catalysed by nitrite reductase (NO-forming): nirK (K3721_18195). Alternatively: Nitric oxide + H2O + Oxidized azurin <=> Nitrite + Reduced azurin + H+ (R00785, EC 1.7.2.1). Catalysed by nitrite reductase (NO-forming): nirK.
Step 3: Nitric oxide => Nitrous oxide. 2 Nitric oxide + 2 Ferrocytochrome c + 2 H+ <=> Nitrous oxide + 2 Ferricytochrome c + H2O (R00294, EC 1.7.2.5). Catalysed by nitric oxide reductase subunit C: K3721_13500; nitric oxide reductase subunit B: K3721_13495.
Step 4: Nitrous oxide => Nitrogen. Nitrogen + 2 Ferricytochrome c + H2O <=> Nitrous oxide + 2 Ferrocytochrome c + 2 H+ (R02804, EC 1.7.2.4). Catalysed by nitrous-oxide reductase: nosZ (K3721_13860).

Reaction sequence 2
Step 1: Nitrate <=> Nitrite. Reaction R00798 (K3721_20090, napA, K3721_16805), as in step 1 of reaction sequence 1.
Step 2: Nitrite => Ammonia. Ammonia + 3 NAD+ + 2 H2O <=> Nitrite + 3 NADH + 3 H+ (R00787, EC 1.7.1.4). Catalysed by nitrite reductase [NAD(P)H] small subunit: nirD (K3721_20085); nitrite reductase [NAD(P)H] large subunit: nirB (K3721_20080). Alternatively: Ammonia + 3 NADP+ + 2 H2O <=> Nitrite + 3 NADPH + 3 H+ (R00789, EC 1.7.1.4). Catalysed by nitrite reductase [NAD(P)H] small subunit: nirD; nitrite reductase [NAD(P)H] large subunit: nirB.

Further reactions
Ammonia => L-Glutamine. ATP + L-Glutamate + Ammonia <=> ADP + Orthophosphate + L-Glutamine (R00253, EC 6.3.1.2). Catalysed by glutamine synthetase: K3721_03810, K3721_06365, K3721_06375, glnA (K3721_07530), K3721_13280, K3721_03705, glnT (K3721_16220).
L-Glutamate <=> Ammonia. L-Glutamate + NAD+ + H2O <=> 2-Oxoglutarate + Ammonia + NADH + H+ (R00243, EC 1.4.1.3). Catalysed by glutamate dehydrogenase (NAD(P)+): K3721_12195, K3721_15815.
L-Glutamate <=> Ammonia. L-Glutamate + NADP+ + H2O <=> 2-Oxoglutarate + Ammonia + NADPH + H+ (R00248, EC 1.4.1.13, 1.4.1.3). Catalysed by glutamate dehydrogenase (NAD(P)+): K3721_12195, K3721_15815; glutamate synthase (NADPH) large chain: gltB (K3721_17860); glutamate synthase (NADPH) small chain: K3721_17845.
L-Glutamine => L-Glutamate. 2 L-Glutamate + NADP+ <=> L-Glutamine + 2-Oxoglutarate + NADPH + H+ (R00114, EC 1.4.1.13). Catalysed by glutamate synthase (NADPH) large chain: gltB; glutamate synthase (NADPH) small chain: K3721_17845.
CO2 => HCO3-. HCO3- + H+ <=> CO2 + H2O (R10092, EC 4.2.1.1). Catalysed by carbonic anhydrase: K3721_16415.
2-Nitropropane => Nitrite. Ethylnitronate + Oxygen + Reduced FMN <=> Acetaldehyde + Nitrite + FMN + H2O (R00025, EC 1.13.12.16). Catalysed by nitronate monooxygenase: K3721_19960.

Other genes on the map
K3721_20065: ABC transporter substrate-binding protein [K15576]
K3721_20070: ABC transporter permease [K15577]
K3721_20075: ABC transporter ATP-binding protein [K15578; EC 7.3.2.4]

This pathway is Nitrogen metabolism - Leisingera caerulea.
KEGG pathway lcae00910
Class: Metabolism > Energy metabolism

Modules complete in this genome
Denitrification, nitrate => nitrogen (M00529)
Assimilatory nitrate reduction, nitrate => ammonia (M00531)
